Protein translocation > chloroplast
Spirodela polyrhiza, MapMan bin assignment (MapMan store resource 545)

Identifier: 23.1
Parent bin: Protein translocation
Child terms with annotated genes: Protein translocation > chloroplast > outer envelope insertion system (2); Protein translocation > chloroplast > outer envelope TOC translocation system (11); Protein translocation > chloroplast > inner envelope TIC translocation system (25); Protein translocation > chloroplast > inner envelope Sec2 post-import insertion system (3); Protein translocation > chloroplast > thylakoid membrane Sec1 translocation system (2); Protein translocation > chloroplast > thylakoid membrane Tat translocation system (3); Protein translocation > chloroplast > thylakoid membrane SRP insertion system (8); Protein translocation > chloroplast > thylakoid tail-anchored protein insertion system (1)

Protein translocation > chloroplast > outer envelope insertion system (2):
spipo13g0042100 spipo20g0007500

Protein translocation > chloroplast > outer envelope TOC translocation system (11):
- spipo12g0047200
- spipo15g0027700
- spipo16g0020000
- spipo1g0107600
- spipo22g0012900
- spipo22g0038600
- spipo25g0011100
- spipo28g0012500
- spipo3g0036800
- spipo6g0001200
- spipo7g0001500

Protein translocation > chloroplast > inner envelope TIC translocation system (25):
- spipo0g0081000
- spipo0g0108500
- spipo0g0144300
- spipo12g0050700
- spipo13g0019300
- spipo16g0037500
- spipo16g0037600
- spipo21g0013000
- spipo21g0036600
- spipo28g0014300
- spipo2g0037500
- spipo2g0115100
- spipo4g0009700
- spipo4g0093500
- spipo4g0114800
- spipo5g0023300
- spipo5g0033800
- spipo5g0046500
- spipo6g0063200
- spipo7g0059300
- spipo9g0033200
- yp_004769671.1
- yp_004769674.1
- yp_004769687.1
- yp_004769690.1

Protein translocation > chloroplast > inner envelope Sec2 post-import insertion system (3):
spipo4g0003500, spipo4g0098000, spipo6g0006400

Protein translocation > chloroplast > thylakoid membrane Sec1 translocation system (2):
spipo28g0016700 spipo3g0079800

Protein translocation > chloroplast > thylakoid membrane Tat translocation system (3):
- spipo17g0043800
- spipo8g0060000
- spipo9g0009000

Protein translocation > chloroplast > thylakoid membrane SRP insertion system (8):
- spipo0g0004600
- spipo10g0014100
- spipo11g0027200
- spipo11g0039100
- spipo23g0021100
- spipo6g0071000
- spipo7g0062400
- spipo8g0007500

Protein translocation > chloroplast > thylakoid tail-anchored protein insertion system (1):
spipo1g0025000
